A KEGG organism pathway
Organism: Rhinopithecus bieti (black snub-nosed monkey) (Eukaryotes > Animals > Mammals > Primates)
Derived from the reference map by orthology, which does not show that the pathway is active here.

Interactions and regulation (reference wiring, genes placed by orthology):
* POMC activates MC1R.
* MC1R activates GNAS/108541626 [GNAS].
* GNAS/108541626 [GNAS] activates ADCY1 group (ADCY1, ADCY2, ADCY3, ADCY4, ADCY5, ADCY6, ADCY7, ADCY8, ADCY9).
* WNT2B group (WNT2B, WNT2, WNT3A, WNT3, WNT4, WNT5A, WNT5B, WNT6, WNT7A, WNT7B, WNT8A, WNT8B, WNT9A, WNT9B, WNT10B, WNT10A, WNT11, WNT16, WNT1) activates FZD2 group (FZD2, FZD3, FZD4, FZD5, FZD6, FZD7, FZD1, FZD10, FZD9, 108525086 [FZD5_8], 108525869 [FZD1_7]) by phosphorylation.
* FZD2 group activates GNAQ by phosphorylation.
* GNAQ activates DVL2/DVL3/108522287 [DVL] by phosphorylation.
* DVL2/DVL3/108522287 [DVL] inhibits GSK3B.
* GSK3B inhibits CTNNB1 by phosphorylation.
* CTNNB1 activates TCF7 group (TCF7, TCF7L1, TCF7L2, LEF1).
* TCF7 group induces expression of MITF.
* ASIP inhibits MC1R.
* PRKACA group (PRKACA, PRKACB, PRKACG, 108540003 [PKA]) activates the complex of CREBBP/EP300 + CREB1 group (CREB1, CREB3L1, CREB3, CREB3L2, CREB3L3, CREB3L4) by phosphorylation.
* The complex of CREBBP/EP300 + CREB1 group induces expression of MITF.
* KITLG activates KIT.
* KIT activates HRAS/KRAS/NRAS.
* HRAS/KRAS/NRAS activates RAF1.
* RAF1 activates MAP2K1/MAP2K2 by phosphorylation.
* MAP2K1/MAP2K2 activates MAPK3/MAPK1 by phosphorylation.
* MAPK3/MAPK1 activates MITF by phosphorylation.
* MITF induces expression of TYR, TYRP1 and DCT.
* EDN1 activates EDNRB.
* EDNRB activates GNAI3/GNAI1/GNAI2.
* GNAI3/GNAI1/GNAI2 activates PLCB2 group (PLCB2, PLCB3, PLCB1, PLCB4).
* PLCB2 group is linked to CALML6 group (CALML6, CALM2, CALML4, CALML3, CALML5, CALM3, CALM1, 108533995 [CALM]) via Calcium cation.
* PLCB2 group is linked to PRKCA/PRKCB/PRKCG via Diacylglycerol.
* CALML6 group activates CAMK2A group (CAMK2A, CAMK2G, CAMK2D, 108544005 [CAMK2], 108529387 [CAMK2]).
* PRKCA/PRKCB/PRKCG acts indirectly on PRKACA group.
* PRKCB activates TYR by phosphorylation.

Genes:
* POMC (108532667): pro-opiomelanocortin [K05228]
* ASIP (108533683): agouti-signaling protein [K08725]
* MC1R (108512034): LOW QUALITY PROTEIN: melanocyte-stimulating hormone receptor [K04199]
* GNAS (108541624): guanine nucleotide-binding protein G(s) subunit alpha isoforms XLas isoform X1 [K04632]
* 108541626: neuroendocrine secretory protein 55 [K04632]
* ADCY1 (108534793): adenylate cyclase type 1 isoform X1 [K08041; EC 4.6.1.1]
* ADCY2 (108536960): adenylate cyclase type 2 isoform X1 [K08042; EC 4.6.1.1]
* ADCY3 (108543021): adenylate cyclase type 3 isoform X1 [K08043; EC 4.6.1.1]
* ADCY4 (108540946): adenylate cyclase type 4 isoform X1 [K08044; EC 4.6.1.1]
* ADCY5 (108517430): LOW QUALITY PROTEIN: adenylate cyclase type 5 [K08045; EC 4.6.1.1]
* ADCY6 (108543933): adenylate cyclase type 6 [K08046; EC 4.6.1.1]
* ADCY7 (108522948): adenylate cyclase type 7 isoform X1 [K08047; EC 4.6.1.1]
* ADCY8 (108514094): adenylate cyclase type 8 [K08048; EC 4.6.1.1]
* ADCY9 (108538326): adenylate cyclase type 9 isoform X1 [K08049; EC 4.6.1.1]
* PRKACA (108514761): cAMP-dependent protein kinase catalytic subunit alpha [K04345; EC 2.7.11.11]
* 108540003: cAMP-dependent protein kinase catalytic subunit alpha-like [K04345; EC 2.7.11.11]
* PRKACB (108527683): cAMP-dependent protein kinase catalytic subunit beta isoform X1 [K04345; EC 2.7.11.11]
* PRKACG (108530264): cAMP-dependent protein kinase catalytic subunit gamma [K04345; EC 2.7.11.11]
* CREB1 (108540349): cyclic AMP-responsive element-binding protein 1 isoform X1 [K05870]
* CREB3L1 (108519245): cyclic AMP-responsive element-binding protein 3-like protein 1 [K09048]
* CREB3 (108518996): LOW QUALITY PROTEIN: cyclic AMP-responsive element-binding protein 3 [K09048]
* CREB3L2 (108542557): cyclic AMP-responsive element-binding protein 3-like protein 2 [K09048]
* CREB3L3 (108512141): cyclic AMP-responsive element-binding protein 3-like protein 3 isoform X1 [K09048]
* CREB3L4 (108518846): cyclic AMP-responsive element-binding protein 3-like protein 4 [K09048]
* CREBBP (108538320): LOW QUALITY PROTEIN: CREB-binding protein [K04498; EC 2.3.1.48]
* EP300 (108528445): LOW QUALITY PROTEIN: histone acetyltransferase p300 [K04498; EC 2.3.1.48]
* MITF (108523547): microphthalmia-associated transcription factor isoform X1 [K09455]
* WNT1 (108543922): proto-oncogene Wnt-1 [K03209]
* WNT2B (108528095): protein Wnt-2b [K00182]
* WNT2 (108526536): protein Wnt-2 [K00182]
* WNT3A (108536790): protein Wnt-3a [K00312]
* WNT3 (108529362): proto-oncogene Wnt-3 [K00312]
* WNT4 (108538467): LOW QUALITY PROTEIN: protein Wnt-4 [K00408]
* WNT5A (108543619): protein Wnt-5a isoform X1 [K00444]
* WNT5B (108522823): protein Wnt-5b isoform X1 [K00444]
* WNT6 (108518481): protein Wnt-6 [K00445]
* WNT7A (108544845): protein Wnt-7a [K00572]
* WNT7B (108514489): protein Wnt-7b [K00572]
* WNT8A (108527856): protein Wnt-8a isoform X1 [K00714]
* WNT8B (108535264): protein Wnt-8b isoform X1 [K00714]
* WNT9A (108536803): protein Wnt-9a [K01064]
* WNT9B (108529352): protein Wnt-9b [K01064]
* WNT10B (108543904): protein Wnt-10b [K01357]
* WNT10A (108518480): protein Wnt-10a [K01357]
* WNT11 (108527394): protein Wnt-11 isoform X1 [K01384]
* WNT16 (108518499): protein Wnt-16 isoform X1 [K01558]
* FZD7 (108537219): frizzled-7 [K02432]
* 108525869: LOW QUALITY PROTEIN: frizzled-7-like [K02432]
* FZD1 (108544288): frizzled-1 [K02432]
* FZD2 (108532224): LOW QUALITY PROTEIN: frizzled-2 [K02235]
* FZD3 (108537384): frizzled-3 isoform X1 [K02329]
* FZD4 (108514575): frizzled-4 isoform X1 [K02354]
* 108525086: frizzled-8 [K02375]
* FZD5 (108540357): frizzled-5 [K02375]
* FZD6 (108537599): frizzled-6 [K02376]
* FZD10 (108526709): frizzled-10 [K02842]
* FZD9 (108518894): frizzled-9 [K02842]
* GNAQ (108542641): guanine nucleotide-binding protein G(q) subunit alpha isoform X1 [K04634]
* DVL2 (108514297): LOW QUALITY PROTEIN: segment polarity protein dishevelled homolog DVL-2 [K02353]
* 108522287: segment polarity protein dishevelled [K02353]
* DVL3 (108524838): segment polarity protein dishevelled homolog DVL-3 isoform X1 [K02353]
* GSK3B (108541757): glycogen synthase kinase-3 beta isoform X1 [K03083; EC 2.7.11.26]
* CTNNB1 (108542618): catenin beta-1 isoform X1 [K02105]
* TCF7 (108529562): LOW QUALITY PROTEIN: transcription factor 7 [K02620]
* TCF7L1 (108542809): transcription factor 7-like 1 [K04490]
* TCF7L2 (108542456): transcription factor 7-like 2 isoform X1 [K04491]
* LEF1 (108515891): lymphoid enhancer-binding factor 1 isoform X1 [K04492]
* KITLG (108528921): kit ligand [K05461]
* KIT (108533749): mast/stem cell growth factor receptor Kit isoform X1 [K05091; EC 2.7.10.1]
* HRAS (108543525): GTPase HRas isoform X1 [K02833]
* KRAS (108523748): GTPase KRas isoform X1 [K07827]
* NRAS (108528122): GTPase NRas [K07828]
* RAF1 (108517986): RAF proto-oncogene serine/threonine-protein kinase isoform X1 [K04366; EC 2.7.11.1]
* MAP2K1 (108514672): dual specificity mitogen-activated protein kinase kinase 1 [K04368; EC 2.7.12.2]
* MAP2K2 (108512087): dual specificity mitogen-activated protein kinase kinase 2 [K04369; EC 2.7.12.2]
* MAPK3 (108523695): mitogen-activated protein kinase 3 isoform X1 [K04371; EC 2.7.11.24]
* MAPK1 (108536070): mitogen-activated protein kinase 1 [K04371; EC 2.7.11.24]
* TYR (108539149): tyrosinase [K00505; EC 1.14.18.1]
* TYRP1 (108526440): LOW QUALITY PROTEIN: 5,6-dihydroxyindole-2-carboxylic acid oxidase [K00506; EC 1.14.18.-]
* DCT (108519938): L-dopachrome tautomerase [K01827; EC 5.3.3.12]
* EDN1 (108541613): endothelin-1 [K16366]
* EDNRB (108529118): endothelin B receptor [K04198]
* GNAI3 (108519632): guanine nucleotide-binding protein G(k) subunit alpha [K04630]
* GNAI1 (108534866): LOW QUALITY PROTEIN: guanine nucleotide-binding protein G(i) subunit alpha-1 [K04630]
* GNAI2 (108526962): guanine nucleotide-binding protein G(i) subunit alpha-2 isoform X1 [K04630]
* PLCB2 (108526885): 1-phosphatidylinositol 4,5-bisphosphate phosphodiesterase beta-2 isoform X1 [K05858; EC 3.1.4.11]
* PLCB3 (108542252): 1-phosphatidylinositol 4,5-bisphosphate phosphodiesterase beta-3 [K05858; EC 3.1.4.11]
* PLCB1 (108527553): 1-phosphatidylinositol 4,5-bisphosphate phosphodiesterase beta-1 [K05858; EC 3.1.4.11]
* PLCB4 (108527564): 1-phosphatidylinositol 4,5-bisphosphate phosphodiesterase beta-4 isoform X1 [K05858; EC 3.1.4.11]
* CALML6 (108536001): calmodulin-like protein 6 isoform X1 [K02183]
* CALM2 (108512653): calmodulin [K02183]
* CALML4 (108514692): LOW QUALITY PROTEIN: calmodulin-like protein 4 [K02183]
* CALML3 (108529886): calmodulin-like protein 3 [K02183]
* CALML5 (108529898): calmodulin-like protein 5 [K02183]
* CALM3 (108531068): calmodulin isoform X1 [K02183]
* 108533995: calmodulin [K02183]
* CALM1 (108535906): calmodulin [K02183]
* CAMK2A (108532044): calcium/calmodulin-dependent protein kinase type II subunit alpha isoform X1 [K04515; EC 2.7.11.17]
* 108544005: LOW QUALITY PROTEIN: calcium\/calmodulin-dependent protein kinase type II subunit beta-like [K04515; EC 2.7.11.17]
* 108529387: calcium\/calmodulin-dependent protein kinase type II subunit beta-like isoform X1 [K04515; EC 2.7.11.17]
* CAMK2G (108516884): calcium/calmodulin-dependent protein kinase type II subunit gamma isoform X1 [K04515; EC 2.7.11.17]
* CAMK2D (108512486): calcium/calmodulin-dependent protein kinase type II subunit delta isoform X1 [K04515; EC 2.7.11.17]
* PRKCA (108517746): protein kinase C alpha type [K02677; EC 2.7.11.13]
* PRKCB (108538857): protein kinase C beta type [K19662; EC 2.7.11.13]
* PRKCG (108529452): protein kinase C gamma type [K19663; EC 2.7.11.13]

Compounds on the reference map, across all species:
Calcium cation; L-Tyrosine; Diacylglycerol; 3',5'-Cyclic AMP; D-myo-Inositol 1,4,5-trisphosphate; Melanin

The pathway described above: Melanogenesis - Rhinopithecus bieti (black snub-nosed monkey)
KEGG pathway rbb04916
Class: Organismal Systems > Endocrine system

Cutaneous melanin pigment plays a critical role in camouflage, mimicry, social communication, and protection against harmful effects of solar radiation. Melanogenesis is under complex regulatory control by multiple agents. The most important positive regulator of melanogenesis is the MC1 receptor with its ligands melanocortic peptides. MC1R activates the cyclic AMP (cAMP) response-element binding protein (CREB). Increased expression of MITF and its activation by phosphorylation (P) stimulate the transcription of tyrosinase (TYR), tyrosinase-related protein 1 (TYRP1), and dopachrome tautomerase (DCT), which produce melanin. Melanin synthesis takes place within specialized intracellular organelles named melanosomes. Melanin-containing melanosomes then move from the perinuclear region to the dendrite tips and are transferred to keratinocytes by a still not well-characterized mechanism.

Related pathways:
* Tyrosine metabolism; MAPK signaling pathway; Wnt signaling pathway; Melanoma
